GDP-L-fucose biosynthesis via de novo pathway in Halorubrum halodurans

Class: Nucleotide-sugar biosynthesis. Proteins placed by automatic annotation (unreviewed entries).

Sub-pathway: GDP-L-fucose from GDP-alpha-D-mannose
Step 2 of 2: GDP-L-fucose synthase (EC 1.1.1.271). Genes: fcl (DJ70_10855, A0A256IGX7)
  GDP-beta-L-fucose + NADP(+) = GDP-4-dehydro-alpha-D-rhamnose + NADPH + H(+) [RHEA:18885]
